Organism: Zostera marina
Source: MapMan bin assignment (PLAZA 5.0)

Genes assigned to this bin (1):
- Zosma02g18580

MapMan bin: Protein biosynthesis > ribosome biogenesis > large ribosomal subunit (LSU) > LSU processome > pre-60S ribosomal subunit nuclear export > export factor (ARX1)
Identifier: 17.1.2.2.2.2
Parent bin: Protein biosynthesis > ribosome biogenesis > large ribosomal subunit (LSU) > LSU processome > pre-60S ribosomal subunit nuclear export
